Chlamydomonas reinhardtii: enzymatic reactions outside pathways, EC 2.6

Source: ChlamyCyc

Reactions:
- 5-aminopentanoate + 2-oxoglutarate <=> L-glutamate + glutarate semialdehyde (EC 2.6.1.48; VAGL-RXN)
   enzyme: 5-aminovalerate aminotransferase, encoded by Cre09.g413750; evidence: computational
- L-kynurenine + 2-oxoglutarate <=> L-glutamate + 4-(2-aminophenyl)-2,4-dioxobutanoate (EC 2.6.1.7; 2.6.1.7-RXN)
   enzyme: kynurenine-oxoglutarate transaminase, encoded by Cre10.g449020, Cre14.g608700; evidence: computational
- L-glutamine + 4-(methylsulfanyl)-2-oxobutanoate <=> 2-oxoglutaramate + L-methionine (EC 2.6.1; RXN-15650)
   enzyme: 2-oxo-4-methylthiobutanoate-glutamine aminotransferase, encoded by Cre01.g034050; evidence: computational
- L-ornithine + a 2-oxo carboxylate <=> a proteinogenic amino acid + L-glutamate-5-semialdehyde (EC 2.6.1.13; ORNITHINE--OXO-ACID-AMINOTRANSFERASE-RXN)
   enzyme: ornithine aminotransferase, encoded by Cre11.g474800; evidence: computational
- L-tryptophan + 2-oxoglutarate <=> (indol-3-yl)pyruvate + L-glutamate (EC 2.6.1.27; TRYPTOPHAN-AMINOTRANSFERASE-RXN)
   enzyme: L-tryptophan:2-oxoglutarate aminotransferase, encoded by Cre01.g051800; evidence: computational
- L-nicotianamine + 2-oxoglutarate <=> L-glutamate + 3''-deamino-3''-oxonicotianamine (EC 2.6.1.80; 2.6.1.80-RXN)
   enzyme: nicotianamine transferase, encoded by Cre16.g673950; evidence: computational
- L-2-aminoadipate + 2-oxoglutarate <=> L-glutamate + 2-oxoadipate (EC 2.6.1.39; 2-AMINOADIPATE-AMINOTRANSFERASE-RXN)
   enzyme: 2-aminoadipatee:2-oxoglutarate aminotransferase, encoded by Cre14.g608700; evidence: computational
- (3R)-3-hydroxy-2-oxo-4 phosphooxybutanoate + L-glutamate <=> 4-phosphooxy-L-threonine + 2-oxoglutarate (EC 2.6.1.52; PSERTRANSAMPYR-RXN)
   enzyme: phosphohydroxythreonine aminotransferase, encoded by Cre07.g331550; evidence: computational
- an aromatic amino acid + 2-oxoglutarate <=> an aromatic 2-oxo-acid + L-glutamate (EC 2.6.1.57; 2.6.1.57-RXN)
   enzyme: aromatic-amino-acid transaminase, encoded by Cre14.g616650, Cre14.g616700; evidence: computational
- glyoxylate + L-serine <=> hydroxypyruvate + glycine (EC 2.6.1.45; SERINE--GLYOXYLATE-AMINOTRANSFERASE-RXN)
   enzyme: serine-glyoxylate aminotransferase, encoded by Cre01.g005150; evidence: computational
